Path2Models BMID000000141280: Glycerolipid metabolism
Organism: Shewanella putrefaciens (strain CN-32 / ATCC BAA-453)
11 reactions and 20 genes.
The model assigns no subsystems; reactions are grouped by the KEGG pathway of their KEGG reaction, so a group may be only a fragment of its pathway. Arrows are two-way because the pipeline did not curate directions.

1. ATP:(R)-glycerate 3-phosphotransferase, EC 2.7.1.31
   H(+) + 3-phospho-D-glycerate + ADP <-> D-glycerate + ATP  (intracellular)
   Genes: Sputcn32_1470 or MetaCyc_GHAP_1494_MONOMER

2. D-Glyceraldehyde:NAD+ oxidoreductase, EC 1.2.1.3
   H2O + D-glyceraldehyde + NAD(+) <-> 2 H(+) + NADH(2-) + D-glycerate  (intracellular)
   Genes: Sputcn32_0364 or MetaCyc_GHAP_372_MONOMER or MetaCyc_GHAP_1107_MONOMER

3. glycerol:NAD+ 2-oxidoreductase, EC 1.1.1.1, 1.1.1.14, 1.1.1.287, 1.1.1.6, 1.1.99.22
   H(+) + NADH(2-) + glycerone <-> NAD(+) + alditol  (intracellular)
   Genes: Sputcn32_2945 or MetaCyc_GHAP_3050_MONOMER

4. ATP:glycerol 3-phosphotransferase, EC 2.7.1.30
   H(+) + sn-glycerol 3-phosphate(2-) + ADP <-> ATP + alditol  (intracellular)
   Genes: Sputcn32_0476 or MetaCyc_GHAP_484_MONOMER

5. glycerol:NADP+ 2-oxidoreductase (glycerone-forming), EC 1.1.1.-, 1.1.1.156
   H(+) + glycerone + NADPH <-> NADP(+) + alditol  (intracellular)
   Genes: Sputcn32_2945

6. sn-glycerol-3-phosphate phosphohydrolase, EC 3.1.3.21
   H2O + sn-glycerol 3-phosphate(2-) <-> alditol + phosphate  (intracellular)
   Genes: Sputcn32_0476

7. ATP:glycerone phosphotransferase, EC 2.7.1.29
   H(+) + ADP + glycerone phosphate <-> ATP + glycerone  (intracellular)

8. acyl-CoA:1-acyl-sn-glycerol-3-phosphate 2-O-acyltransferase, EC 2.3.1.51
   a 1,2-diacylglycerol-3-phosphate + CoA <-> 1-acyl-sn-glycerol 3-phosphate + acyl-CoA  (intracellular)
   Genes: Sputcn32_3308 or MetaCyc_GHAP_3417_MONOMER

9. acyl-CoA:sn-glycerol-3-phosphate 1-O-acyltransferase, EC 2.3.1.15
   CoA + 1-acyl-sn-glycerol 3-phosphate <-> acyl-CoA + sn-glycerol 3-phosphate(2-)  (intracellular)
   Genes: Sputcn32_1109 or Sputcn32_1579 or Sputcn32_3779 or MetaCyc_GHAP_1607_MONOMER or MetaCyc_GHAP_3905_MONOMER

10. ATP:1,2-diacylglycerol 3-phosphotransferase, EC 2.7.1.107
   H(+) + a 1,2-diacylglycerol-3-phosphate + ADP <-> ATP + 1,2-diacyl-sn-glycerol  (intracellular)
   Genes: Sputcn32_1747 or Sputcn32_1980 or MetaCyc_GHAP_1791_MONOMER or MetaCyc_GHAP_2038_MONOMER

11. 1,2-diacyl-sn-glycerol 3-phosphate phosphohydrolase, EC 3.1.3.4, 3.1.3.81
   1,2-diacyl-sn-glycerol + phosphate <-> a 1,2-diacylglycerol-3-phosphate + H2O  (intracellular)
   Genes: Sputcn32_1747 or Sputcn32_1980